Organism: Wallemia hederae. Proteins placed by automatic annotation (unreviewed entries).

Sub-pathway: D-glucuronate from myo-inositol
Step 1 of 1: inositol oxygenase (EC 1.13.99.1). Genes: E3P99_00363 (A0A4V4LU59)
  myo-inositol + O2 = D-glucuronate + H2O + H(+) [RHEA:23696]

Pathway: myo-inositol degradation into D-glucuronate (polyol metabolism) in Wallemia hederae.
